Organism: Dialister invisus DSM 15470. Proteins placed by automatic annotation (unreviewed entries).

Sub-pathway: dUMP from dCTP
Step 1 of 1: dCTP deaminase (dUMP-forming) (EC 3.5.4.30). Genes: dcd (GCWU000321_01856, C9LQM4)
  dCTP + 2 H2O = dUMP + NH4(+) + diphosphate [RHEA:19205]

Pathway: dUMP biosynthesis (pyrimidine metabolism) in Dialister invisus DSM 15470.
